A KEGG organism pathway
Organism: Saccharophagus degradans (Prokaryotes > Bacteria > other Gammaproteobacteria > Saccharophagus)
Derived from the reference map by orthology, which does not show that the pathway is active here.

## Reaction sequence 1
1. Chorismate <=> 4-Hydroxybenzoate. 4-Hydroxybenzoate + Pyruvate <=> Chorismate (R01302, EC 4.1.3.40). Catalysed by chorismate lyase: Sde_3289.
2. 4-Hydroxybenzoate + all-trans-Polyprenyl diphosphate => 4-Hydroxy-3-polyprenylbenzoate. all-trans-Polyprenyl diphosphate + 4-Hydroxybenzoate <=> 4-Hydroxy-3-polyprenylbenzoate + Diphosphate (R05000, EC 2.5.1.39). Catalysed by 4-hydroxybenzoate polyprenyltransferase: Sde_3837.
3. 4-Hydroxy-3-polyprenylbenzoate => 2-Polyprenylphenol. 2-Polyprenylphenol + CO2 <=> 4-Hydroxy-3-polyprenylbenzoate (R04985, EC 4.1.1.98). Catalysed by 4-hydroxy-3-polyprenylbenzoate decarboxylase: Sde_3657; flavin prenyltransferase: Sde_3360.
4. 2-Polyprenylphenol => 2-Polyprenyl-6-hydroxyphenol. 2-Polyprenylphenol + NADPH + H+ + Oxygen <=> 2-Polyprenyl-6-hydroxyphenol + NADP+ + H2O (R08768, EC 1.14.13.240). Catalysed by 2-polyprenylphenol 6-hydroxylase: Sde_3511.
5. 2-Polyprenyl-6-hydroxyphenol => 2-Polyprenyl-6-methoxyphenol. 2-Polyprenyl-6-hydroxyphenol + S-Adenosyl-L-methionine <=> 2-Polyprenyl-6-methoxyphenol + S-Adenosyl-L-homocysteine (R08769, EC 2.1.1.222). Catalysed by 2-polyprenyl-6-hydroxyphenyl methylase / 3-demethylubiquinone-9 3-methyltransferase: Sde_2150.
6. 2-Polyprenyl-6-methoxyphenol => 2-Methoxy-6-all-trans-polyprenyl-1,4-benzoquinol. 2-Polyprenyl-6-methoxyphenol + Oxygen <=> 2-Methoxy-6-all-trans-polyprenyl-1,4-benzoquinol + H2O (R12658, EC 1.14.13.-). Catalysed by 2-octaprenyl-6-methoxyphenol hydroxylase: Sde_3512.
7. 2-Methoxy-6-all-trans-polyprenyl-1,4-benzoquinol => 5-Methoxy-2-methyl-3-(all-trans-polyprenyl)benzene-1,4-diol. S-Adenosyl-L-methionine + 2-Methoxy-6-all-trans-polyprenyl-1,4-benzoquinol <=> S-Adenosyl-L-homocysteine + 5-Methoxy-2-methyl-3-(all-trans-polyprenyl)benzene-1,4-diol (R09737, EC 2.1.1.201). Catalysed by demethylmenaquinone methyltransferase / 2-methoxy-6-polyprenyl-1,4-benzoquinol methylase: Sde_2700.
8. 5-Methoxy-2-methyl-3-(all-trans-polyprenyl)benzene-1,4-diol => 3-Demethylubiquinol. 5-Methoxy-2-methyl-3-(all-trans-polyprenyl)benzene-1,4-diol + Reduced acceptor + Oxygen <=> 3-Demethylubiquinol + Acceptor + H2O (R12067, EC 1.14.99.60). Catalysed by 3-demethoxyubiquinol 3-hydroxylase: Sde_0758.
9. 3-Demethylubiquinol => Ubiquinol. S-Adenosyl-L-methionine + 3-Demethylubiquinol <=> S-Adenosyl-L-homocysteine + Ubiquinol (R12657, EC 2.1.1.64). Catalysed by 2-polyprenyl-6-hydroxyphenyl methylase / 3-demethylubiquinone-9 3-methyltransferase: Sde_2150.

## Further reactions
Chorismate <=> Isochorismate (R01717, EC 5.4.4.2). Catalysed by isochorismate synthase: Sde_3400.
1,4-Dihydroxy-2-naphthoyl-CoA => 1,4-Dihydroxy-2-naphthoate. 1,4-Dihydroxy-2-naphthoyl-CoA + H2O <=> 1,4-Dihydroxy-2-naphthoate + CoA (R07262, EC 3.1.2.28). Catalysed by 1,4-dihydroxy-2-naphthoyl-CoA hydrolase: Sde_0048.
Demethylmenaquinol => Menaquinol. Demethylmenaquinol + S-Adenosyl-L-methionine <=> Menaquinol + S-Adenosyl-L-homocysteine (R09736, EC 2.1.1.163). Catalysed by demethylmenaquinone methyltransferase / 2-methoxy-6-polyprenyl-1,4-benzoquinol methylase: Sde_2700.
Phylloquinone => Phylloquinol. Phylloquinone + NADH + H+ <=> Phylloquinol + NAD+ (R03816, EC 1.6.5.2). Catalysed by NAD(P)H dehydrogenase (quinone): Sde_0899, Sde_3518.
Links 2-Polyprenyl-3-methyl-6-methoxy-1,4-benzoquinone and 2-Polyprenyl-3-methyl-5-hydroxy-6-methoxy-1,4-benzoquinone. 2-Polyprenyl-3-methyl-6-methoxy-1,4-benzoquinone + Reduced acceptor + Oxygen <=> 2-Polyprenyl-3-methyl-5-hydroxy-6-methoxy-1,4-benzoquinone + Acceptor + H2O (R08775, EC 1.14.13.-). Catalysed by 3-demethoxyubiquinol 3-hydroxylase: Sde_0758.
Menaquinone => Menaquinol. Menaquinone + H+ + NADH <=> Menaquinol + NAD+ (R02964, EC 1.6.5.2). Catalysed by NAD(P)H dehydrogenase (quinone): Sde_0899, Sde_3518.
2-Polyprenyl-6-methoxyphenol + Oxygen <=> 2-Polyprenyl-6-methoxy-1,4-benzoquinone + H2O (R08773, EC 1.14.13.-). Catalysed by 2-octaprenyl-6-methoxyphenol hydroxylase: Sde_3512.
2-Polyprenyl-6-methoxy-1,4-benzoquinone + S-Adenosyl-L-methionine <=> 2-Polyprenyl-3-methyl-6-methoxy-1,4-benzoquinone + S-Adenosyl-L-homocysteine (R08774). Catalysed by demethylmenaquinone methyltransferase / 2-methoxy-6-polyprenyl-1,4-benzoquinol methylase: Sde_2700.

## Compounds on the reference map, across all species
L-Tyrosine; 4-Hydroxybenzoate; p-Coumaroyl-CoA; Chorismate; Geranyl diphosphate; Geranylgeranyl diphosphate; Ubiquinone; trans-Cinnamate; Homogentisate; 4-Coumarate; Menaquinone; Isochorismate; 3-(4-Hydroxyphenyl)pyruvate; all-trans-Hexaprenyl diphosphate; Ubiquinone-9; Phylloquinone; alpha-Tocopherol; gamma-Tocopherol; 2-Succinylbenzoate; 4-Hydroxybenzoyl-CoA; 2-Succinylbenzoyl-CoA; Phylloquinol; 1,4-Dihydroxy-2-naphthoate; 3-(4-Hydroxyphenyl)lactate; 3-Nonaprenyl-4-hydroxybenzoate; 4-(beta-D-Glucosyloxy)benzoate; all-trans-Nonaprenyl diphosphate; all-trans-Octaprenyl diphosphate; 3-Hexaprenyl-4,5-dihydroxybenzoate; 3-Hexaprenyl-4-hydroxy-5-methoxybenzoate; Phytyl diphosphate; 2-Hexaprenyl-6-methoxyphenol; 2-Hexaprenyl-6-methoxy-1,4-benzoquinone; 2-Hexaprenyl-3-methyl-6-methoxy-1,4-benzoquinone; 2-Hexaprenyl-3-methyl-5-hydroxy-6-methoxy-1,4-benzoquinone; 2-Polyprenylphenol; 3-Octaprenyl-4-hydroxybenzoate; 2-Octaprenylphenol; 2-Octaprenyl-6-hydroxyphenol; 2-Octaprenyl-6-methoxyphenol; 2-Octaprenyl-6-methoxy-1,4-benzoquinone; 2-Octaprenyl-3-methyl-6-methoxy-1,4-benzoquinone; 2-Octaprenyl-3-methyl-5-hydroxy-6-methoxy-1,4-benzoquinone; (1R,6R)-6-Hydroxy-2-succinylcyclohexa-2,4-diene-1-carboxylate; 2-Demethylmenaquinone; Menaquinol; all-trans-Polyprenyl diphosphate; 4-Hydroxy-3-polyprenylbenzoate; Vitamin K1 epoxide; Spirodilactone; Geranylhydroquinone; 2-Phytyl-1,4-naphthoquinone; 3-Hexaprenyl-4-hydroxybenzoate; delta-Tocopherol; beta-Tocopherol; alpha-Tocotrienol; beta-Tocotrienol; gamma-Tocotrienol; delta-Tocotrienol; 1,4-Dihydroxy-2-naphthoyl-CoA; 2-Methyl-6-phytylquinol; 2,3-Dimethyl-5-phytylquinol; 2-Succinyl-5-enolpyruvyl-6-hydroxy-3-cyclohexene-1-carboxylate; Plastoquinol-9; Futalosine; Dehypoxanthine futalosine; Cyclic dehypoxanthine futalosine; 1,4-Dihydroxy-6-naphthoate; Shikonin; all-trans-Decaprenyl diphosphate; 2-Polyprenyl-6-hydroxyphenol; 2-Polyprenyl-6-methoxyphenol; 3,4-Dihydroxy-5-polyprenylbenzoate; 3-Methoxy-4-hydroxy-5-polyprenylbenzoate; 2-Polyprenyl-6-methoxy-1,4-benzoquinone; 2-Polyprenyl-3-methyl-6-methoxy-1,4-benzoquinone; 2-Polyprenyl-3-methyl-5-hydroxy-6-methoxy-1,4-benzoquinone; Ubiquinone-6; Ubiquinone-8; 2-Methyl-6-solanyl-1,4-benzoquinol; Geranyl-hydroxybenzoate; 3''-Hydroxy-geranylhydroquinone; Deoxyshikonin; Dihydroechinofuran; Dihydroshikonofuran; 2,3-Epoxymenaquinone; 6-Geranylgeranyl-2-methylbenzene-1,4-diol; 6-Geranylgeranyl-2,3-dimethylbenzene-1,4-diol; 3-[(1-Carboxyvinyl)oxy]benzoate; 6-Amino-6-deoxyfutalosine

This pathway is Ubiquinone and other terpenoid-quinone biosynthesis - Saccharophagus degradans.
KEGG pathway sde00130
Class: Metabolism > Metabolism of cofactors and vitamins

Ubiquinone (UQ), also called coenzyme Q, and plastoquinone (PQ) are electron carriers in oxidative phosphorylation and photosynthesis, respectively. The quinoid nucleus of ubiquinone is derived from the shikimate pathway; 4-hydroxybenzoate is directly formed from chorismate in bacteria, while it can be formed from either chorismate or tyrosine in yeast. The following biosynthesis of terpenoid moiety involves reactions of prenylation, decarboxylation, and three hydroxylations alternating with three methylations. The order of these reactions are somewhat different between bacteria and yeast. Phylloquinone (vitamin K1), menaquinone (vitamin K2), and tocopherol (vitamin E) are fat-soluble vitamins. Phylloquinone is a compound present in all photosynthetic plants serving as a cofactor for photosystem I-mediated electron transport. Menaquinone is an obligatory component of the electron-transfer pathway in bacteria.

## Modules complete in this genome
Ubiquinone biosynthesis, prokaryotes, chorismate (+ polyprenyl-PP) => ubiquinol (M00117)
